# Folate transport and metabolism - Idiomarina abyssalis
KEGG pathway iab04981
Organism: Idiomarina abyssalis (Prokaryotes > Bacteria > other Gammaproteobacteria > Idiomarina)
Projected from a reference pathway through KEGG orthologs, so not all of it need apply to this organism.
Only part of this genome's gene assignments is listed here.
Class: Organismal Systems > Digestive system

Genes:
- folA (K5X84_02250): type 3 dihydrofolate reductase [K00287; EC 1.5.1.3]
- K5X84_02390: thymidylate synthase [K00560; EC 2.1.1.45]
- K5X84_08840: serine hydroxymethyltransferase [K00600; EC 2.1.2.1]
- K5X84_09880: 5-formyltetrahydrofolate cyclo-ligase [K01934; EC 6.3.3.2]
